One subsystem of Path2Models BMID000000142142, a genome-scale metabolic model of Polaribacter sp. MED152: 1 reaction and 1 gene.
The model assigns no subsystems; reactions are grouped by the KEGG pathway of their KEGG reaction, so a group may be only a fragment of its pathway. Arrows are two-way because the pipeline did not curate directions.

reaction | equation | compartment | EC | gene rule | PMID
delta2-isopentenyl-diphosphate:tRNA isopentenyltransferase | Dimethylallyl diphosphate + polynucleotide <-> diphosphate(3-) + tRNA containing 6-isopentenyladenosine | intracellular | 2.5.1.75, 2.5.1.8 | MED152_01425 | -

Subsystem: Zeatin biosynthesis